Nutrient uptake > nitrogen assimilation > ammonium assimilation > glutamine synthetase activities
Hordeum vulgare, MapMan bin assignment (PLAZA 5.0)

Identifier: 25.1.4.1
Parent bin: Nutrient uptake > nitrogen assimilation > ammonium assimilation
Child terms with annotated genes: Nutrient uptake > nitrogen assimilation > ammonium assimilation > glutamine synthetase activities > cytosolic glutamine synthetase (GLN1) (3); Nutrient uptake > nitrogen assimilation > ammonium assimilation > glutamine synthetase activities > plastidial glutamine synthetase (GLN2) (1)

Nutrient uptake > nitrogen assimilation > ammonium assimilation > glutamine synthetase activities > cytosolic glutamine synthetase (GLN1) (3):
- Horvu_MOREX_4H01G047300
- Horvu_MOREX_4H01G377200
- Horvu_MOREX_6H01G457900

Nutrient uptake > nitrogen assimilation > ammonium assimilation > glutamine synthetase activities > plastidial glutamine synthetase (GLN2) (1):
- Horvu_MOREX_2H01G690100
